Spermidine biosynthesis in Lutimaribacter pacificus

Class: Amine and polyamine biosynthesis. Proteins placed by automatic annotation (unreviewed entries).

Sub-pathway: spermidine from putrescine
Step 1 of 1: spermidine synthase (EC 2.5.1.16). Genes: speE (SAMN05444142_105187, A0A1H0F570)
  S-adenosyl 3-(methylsulfanyl)propylamine + putrescine = S-methyl-5'-thioadenosine + spermidine + H(+) [RHEA:12721]
